Glaesserella parasuis GHP1808

Carbohydrate-active enzymes of this genome, by CAZy family (locus or protein name [GenBank protein]).
Taxonomy ID: 738
Lineage: cellular organisms; Bacteria; Pseudomonadati; Pseudomonadota; Gammaproteobacteria; Pasteurellales; Pasteurellaceae; Glaesserella
Glycoside Hydrolases (GH) in 19 proteins; GlycosylTransferases (GT) in 31 proteins; Carbohydrate Esterases (CE) in 2 proteins; Carbohydrate-Binding Modules (CBM) in 5 proteins

GH3 (1): J1G53_08725 (NagZ) [QSX14459.1]
GH23 (3): J1G53_09365 (MltF) [QSX14577.1]; J1G53_10185 (MltC) [QSX14718.1]; J1G53_04935 [QSX15799.1]
GH24 (3): J1G53_06025 [QSX13975.1]; J1G53_06360 [QSX14037.1]; J1G53_08350 [QSX14394.1]
GH29 (1): J1G53_00170 [QSX14984.1]
GH32 (1): J1G53_09170 [QSX14540.1]
GH33 (1): J1G53_11470 [QSX14912.1]
GH35 (1): J1G53_04125 [QSX15652.1]
GH77 (1): J1G53_04340 (MalQ) [QSX15692.1]
GH102 (1): J1G53_05685 (MltA) [QSX13916.1]
GH108 (1): J1G53_07925 [QSX14315.1]
GH165 (1): J1G53_10685 (fragment) [QSX14790.1]
GHnc (2): soluble lytic murein transglycosylase [QOX05854.1]; J1G53_10850 (MltG) [QSX14817.1]
GT2 (6): J1G53_08590 [QSX14438.1]; J1G53_08760 [QSX14466.1]; J1G53_08810 [QSX14476.1]; J1G53_03395 [QSX15524.1]; J1G53_02715 [QSX15402.1]; J1G53_02720 [QSX15403.1]
GT4 (1): J1G53_03385 [QSX15522.1]
GT5 (1): J1G53_04600 (GlgA) [QSX15739.1]
GT8 (1): J1G53_08755 [QSX14465.1]
GT9 (3): J1G53_10015 [QSX14687.1]; J1G53_08550 [QSX14431.1]; J1G53_07775 (WaaF) [QSX14287.1]
GT19 (1): J1G53_08495 (LpxB) [QSX14420.1]
GT25 (3): J1G53_08750 [QSX14464.1]; J1G53_08745 [QSX14463.1]; J1G53_03390 [QSX15523.1]
GT26 (1): J1G53_08940 (RffM) [QSX14499.1]
GT28 (1): J1G53_03775 (MurG) [QSX15588.1]
GT30 (1): J1G53_00595 (WaaA) [QSX15058.1]
GT32 (1): J1G53_09105 [QSX14530.1]
GT35 (2): J1G53_06525 [QSX14062.1]; J1G53_03655 (GlgP) [QSX15568.1]
GT51 (3): J1G53_08955 (MrcB) [QSX14502.1]; J1G53_04390 (MtgA) [QSX15701.1]; J1G53_03085 [QSX15468.1]
GT56 (1): J1G53_08950 [QSX14501.1]
GT100 (1): J1G53_03375 [QSX15520.1]
GT119 (2): J1G53_09840 (RodA) [QSX14655.1]; J1G53_03770 (FtsW) [QSX15587.1]
GT120 (1): J1G53_08945 (WzyE) [QSX14500.1]
GT129 (1): J1G53_02710 (fragment) [QSX15401.1]
CE9 (1): J1G53_02040 (NagA) [QSX15296.1]
CE11 (1): J1G53_03805 (LpxC) [QSX15594.1]
CBM48+GH13 (2): J1G53_04580 (GlgB) [QSX15735.1]; J1G53_04590 (GlgX) [QSX15737.1]
CBM50 (3): J1G53_02690 [QSX15398.1]; J1G53_10810 [QSX14812.1]; J1G53_10805 (NlpD) [QSX14811.1]